MapMan bin: RNA biosynthesis > DNA-dependent RNA polymerase (Pol) complexes
Species: Panicum hallii
Database: MapMan bin assignment (PLAZA 5.0)
Identifier: 15.1
Parent bin: RNA biosynthesis
Child terms with annotated genes: RNA biosynthesis > DNA-dependent RNA polymerase (Pol) complexes > Pol I catalytic components (2); RNA biosynthesis > DNA-dependent RNA polymerase (Pol) complexes > Pol II catalytic components (2); RNA biosynthesis > DNA-dependent RNA polymerase (Pol) complexes > Pol III catalytic components (3); RNA biosynthesis > DNA-dependent RNA polymerase (Pol) complexes > Pol IV catalytic components (3); RNA biosynthesis > DNA-dependent RNA polymerase (Pol) complexes > Pol V catalytic components (3); RNA biosynthesis > DNA-dependent RNA polymerase (Pol) complexes > Pol I-V shared regulatory components (30)

RNA biosynthesis > DNA-dependent RNA polymerase (Pol) complexes > Pol I catalytic components (2):
Pahal.4G083800, Pahal.9G206300

RNA biosynthesis > DNA-dependent RNA polymerase (Pol) complexes > Pol II catalytic components (2):
Pahal.6G037700, Pahal.9G152400

RNA biosynthesis > DNA-dependent RNA polymerase (Pol) complexes > Pol III catalytic components (3):
- Pahal.1G002700
- Pahal.3G458432
- Pahal.7G201400

RNA biosynthesis > DNA-dependent RNA polymerase (Pol) complexes > Pol IV catalytic components (3):
- Pahal.6G048600
- Pahal.7G158400
- Pahal.7G309800

RNA biosynthesis > DNA-dependent RNA polymerase (Pol) complexes > Pol V catalytic components (3):
- Pahal.6G048600
- Pahal.1G037500
- Pahal.7G309800

RNA biosynthesis > DNA-dependent RNA polymerase (Pol) complexes > Pol I-V shared regulatory components (30):
- Pahal.1G012500
- Pahal.1G376500
- Pahal.1G383733
- Pahal.2G067700
- Pahal.2G151300
- Pahal.2G446100
- Pahal.2G501400
- Pahal.2G501500
- Pahal.3G022800
- Pahal.3G048500
- Pahal.3G054500
- Pahal.3G108800
- Pahal.3G128000
- Pahal.3G287900
- Pahal.3G460200
- Pahal.4G028700
- Pahal.4G163100
- Pahal.5G120100
- Pahal.6G060500
- Pahal.7G023500
- Pahal.7G089100
- Pahal.7G197800
- Pahal.8G026400
- Pahal.8G122000
- Pahal.8G189100
- Pahal.8G189500
- Pahal.8G256600
- Pahal.8G257700
- Pahal.9G175200
- Pahal.9G422500
